EMBL GEMs Methylophaga thiooxydans DMS010: Amino Acid Metabolism
Organism: Methylophaga thiooxydans DMS010
4 reactions and 5 genes.
The model file names no subsystems; reactions are grouped by the subsystem or pathway that their identifiers have in BiGG, VMH, KEGG or MetaCyc, so a group may be only a fragment of its pathway.

1. L-alanine dehydrogenase, EC 1.4.1.1
   L-Alanine + H2O + Nicotinamide adenine dinucleotide → H+ + Nicotinamide adenine dinucleotide - reduced + Ammonium + Pyruvate  (cytosol)
   Genes: WP_043888387.1

2. Carboxyspermidine dehydrogenase, EC 1.5.1.43
   L-Aspartate 4-semialdehyde + H+ + Nicotinamide adenine dinucleotide phosphate - reduced + Putrescine → H2O + Nicotinamide adenine dinucleotide phosphate + Carboxyspermidine  (cytosol)
   Genes: WP_008292031.1

3. Carboxynorspermidine decarboxylase, EC 4.1.1.96
   H+ + Carboxyspermidine → CO2 + Spermidine  (cytosol)
   Genes: WP_008292293.1

4. Ornithine transacetylase, EC 2.3.1.35
   N2-Acetyl-L-ornithine + L-Glutamate ⇌ N-Acetyl-L-glutamate + Ornithine  (cytosol)
   Genes: WP_008290727.1 or WP_008292183.1